Pyridoxal 5'-phosphate salvage in Hymenolepis diminuta

Class: Cofactor metabolism. Proteins placed by automatic annotation (unreviewed entries).

Sub-pathway: pyridoxal 5'-phosphate from pyridoxal
Step 1 of 1: pyridoxal kinase (EC 2.7.1.35). Genes: WMSIL1_LOCUS13187 (A0A564Z765)
  pyridoxal + ATP = pyridoxal 5'-phosphate + ADP + H(+) [RHEA:10224]
  pyridoxamine + ATP = pyridoxamine 5'-phosphate + ADP + H(+) [RHEA:25104]
  pyridoxine + ATP = pyridoxine 5'-phosphate + ADP + H(+) [RHEA:25108]
Step 1 of 1: pyridoxal kinase (EC 2.7.1.35). Genes: WMSIL1_LOCUS13187 (A0A564Z7B4)
  pyridoxal + ATP = pyridoxal 5'-phosphate + ADP + H(+) [RHEA:10224]
  pyridoxine + ATP = pyridoxine 5'-phosphate + ADP + H(+) [RHEA:25108]
  pyridoxamine + ATP = pyridoxamine 5'-phosphate + ADP + H(+) [RHEA:25104]

Not placed at a step:
Other members. Genes: WMSIL1_LOCUS3635 (A0A564Y810)
